Taurine and hypotaurine metabolism in Debaryomyces hansenii (strain ATCC 36239 / CBS 767 / JCM 1990 / NBRC 0083 / IGC 2968)
Subsystem of Path2Models BMID000000141580, a genome-scale metabolic model of Debaryomyces hansenii (strain ATCC 36239 / CBS 767 / JCM 1990 / NBRC 0083 / IGC 2968). It holds 6 reactions and 11 genes.
The model assigns no subsystems; reactions are grouped by the KEGG pathway of their KEGG reaction, so a group may be only a fragment of its pathway. Arrows are two-way because the pipeline did not curate directions.

1. L-glutamate:NAD+ oxidoreductase (deaminating), EC 1.4.1.2, 1.4.1.3, 1.4.1.4
   H2O + NAD(+) + L-glutamate <-> H(+) + NADH(2-) + NH4(+) + 2-oxoglutarate  (intracellular)
   Genes: GDH2 [DEHA2C10054g] or GDH3 [DEHA2C17204g] or AAT22 [DEHA2B03014g] or GLT1 [DEHA2G15642g]

2. L-Alanine:NAD+ oxidoreductase (deaminating), EC 1.4.1.1
   H2O + L-alanine zwitterion + NAD(+) <-> H(+) + NADH(2-) + NH4(+) + pyruvate  (intracellular)
   Genes: ALT1 [DEHA2B08382g] or DEHA2E01694g

3. L-Cysteine:oxygen oxidoreductase, EC 1.13.11.20
   H(+) + 3-sulfino-L-alanine <-> dioxygen + L-cysteine zwitterion  (intracellular)
   Genes: CDG1 [DEHA2E07568g]

4. 3-Sulfo-L-alanine carboxy-lyase (taurine-forming), EC 4.1.1.-, 4.1.1.15, 4.1.1.29
   H(+) + L-cysteate(1-) <-> CO(2) + taurine  (intracellular)
   Genes: DEHA2A08976g or GAD1 [DEHA2F10450g]

5. 3-Sulfino-L-alanine carboxy-lyase, EC 4.1.1.15, 4.1.1.29
   H(+) + 3-sulfino-L-alanine <-> CO(2) + hypotaurine zwitterion  (intracellular)
   Genes: DEHA2A08976g or GAD1 [DEHA2F10450g]

6. (5-L-glutamyl)-peptide:taurine 5-glutamyltransferase, EC 2.3.2.2
   taurine + (5-L-Glutamyl)-peptide <-> a peptide + 5-Glutamyl-taurine  (intracellular)
   Genes: CIS2 [DEHA2D09130g] or ECM38 [DEHA2G17512g]

Genes: GDH2, GDH3, AAT22, GLT1, CDG1, DEHA2A08976g, GAD1, CIS2, ECM38, ALT1, DEHA2E01694g